One subsystem of EMBL GEMs Gramella forsetii KT0803, a genome-scale metabolic model of Gramella forsetii KT0803: 46 reactions and 25 genes.
The model file names no subsystems; reactions are grouped by the subsystem or pathway that their identifiers have in BiGG, VMH, KEGG or MetaCyc, so a group may be only a fragment of its pathway.

reaction | equation | compartment | EC | gene rule | PMID
3-deoxy -D-manno-octulosonic -acid 8-phosphate synthase | D-Arabinose 5-phosphate + H2O + Phosphoenolpyruvate → 3-Deoxy-D-manno-octulosonate 8-phosphate + Phosphate | cytosol | 2.5.1.55 | WP_041250371.1 | -
3-deoxy-manno-octulosonate-8-phosphatase | H2O + 3-Deoxy-D-manno-octulosonate 8-phosphate → 3-Deoxy-D-manno-2-octulosonate + Phosphate | cytosol | 3.1.3.45 | WP_011709689.1 | -
3-deoxy-manno-octulosonate cytidylyltransferase | CTP + 3-Deoxy-D-manno-2-octulosonate → CMP-3-deoxy-D-manno-octulosonate + Diphosphate | cytosol | 2.7.7.38 | WP_011709701.1 | -
3-deoxy-D-manno-octulosonic acid transferase | CMP-3-deoxy-D-manno-octulosonate + 2,3,2'3'-Tetrakis(beta-hydroxymyristoyl)-D-glucosaminyl-1,6-beta-D-glucosamine 1,4'-bisphosphate → CMP + H+ + KDO-lipid IV(A) | cytosol | 2.4.99.12 | WP_011708197.1 | -
3-deoxy-D-manno-octulosonic acid transferase | CMP-3-deoxy-D-manno-octulosonate + KDO-lipid IV(A) → CMP + H+ + KDO(2)-lipid IV(A) | cytosol | 2.4.99.13 | WP_011708197.1 | -
Endotoxin Synthesis (lauroyl transferase) | Dodecanoyl-ACP (n-C12:0ACP) + KDO(2)-lipid IV(A) → Acyl carrier protein + KDO(2)-lipid IV(A) with laurate | cytosol | 2.3.1.241 | WP_011709923.1 | -
UDP-N-acetylglucosamine acyltransferase | (R)-3-Hydroxytetradecanoyl-[acyl-carrier protein] + UDP-N-acetyl-D-glucosamine ⇌ Acyl carrier protein + UDP-3-O-(3-hydroxytetradecanoyl)-N-acetylglucosamine | cytosol | 2.3.1.129 | WP_011709652.1 or (WP_011709652.1 and WP_011711223.1) | -
UDP-2-N-acetylglucose-2,3-diamine acyltransferase | (R)-3-Hydroxytetradecanoyl-[acyl-carrier protein] + UDP-2-N-acetylglucose-2,3-diamine ⇌ Acyl carrier protein + H+ + UDP-3-N-(3-hydroxytetradecanoyl)-2-N-acetylglucosediamine | cytosol | - | WP_011709652.1 | -
UDP-3-N-2-N-acetylglucosediamine deacetylase | H2O + UDP-3-N-(3-hydroxytetradecanoyl)-2-N-acetylglucosediamine → Acetate + UDP-3-N-(3-hydroxytetradecanoyl)-glucose-2,3-diamine | cytosol | - | - | -
UDP-3-N-(3-hydroxymyristoyl)glucosediamine 2-N-acyltransferase | (R)-3-Hydroxytetradecanoyl-[acyl-carrier protein] + UDP-3-N-(3-hydroxytetradecanoyl)-glucose-2,3-diamine → Acyl carrier protein + H+ + UDP-2,3-bis(3-hydroxytetradecanoyl)glucosediamine | cytosol | - | WP_011709654.1 | -
Lipid A disaccaride synthase (glucosediaminyl) | 2,3-Bis(3-hydroxytetradecanoyl)-beta-D-glucosediamine 1-phosphate + UDP-2,3-bis(3-hydroxytetradecanoyl)glucosediamine → H+ + UDP + Lipid A Disaccharide (glucosediaminyl) | cytosol | - | WP_011710814.1 | -
Tetraacyldisaccharide 4'kinase (glucosediaminyl) | ATP + Lipid A Disaccharide (glucosediaminyl) → ADP + H+ + 2,3,2'3'-Tetrakis(beta-hydroxymyristoyl)-D-glucosaminyl-1,6-beta-D-glucosediaminyl 1,4'-bisphosphate | cytosol | - | WP_011710565.1 | -
3-deoxy-D-manno-octulosonic acid transferase (glucosediaminyl) | CMP-3-deoxy-D-manno-octulosonate + 2,3,2'3'-Tetrakis(beta-hydroxymyristoyl)-D-glucosaminyl-1,6-beta-D-glucosediaminyl 1,4'-bisphosphate → CMP + H+ + KDO-lipid IV(A) (glucosediaminyl) | cytosol | - | - | -
3-deoxy-D-manno-octulosonic acid transferase (glucosediaminyl) | CMP-3-deoxy-D-manno-octulosonate + KDO-lipid IV(A) (glucosediaminyl) → CMP + H+ + KDO(2)-lipid IV(A) (glucosediaminyl) | cytosol | - | - | -
Endotoxin Synthesis (lauroyl transferase) (glucosediaminyl) | Dodecanoyl-ACP (n-C12:0ACP) + KDO(2)-lipid IV(A) (glucosediaminyl) → Acyl carrier protein + KDO(2)-lipid IV(A) with laurate (glucosediaminyl) | cytosol | - | - | -
Endotoxin Synthesis (myristoyl transferase) (glucosediaminyl) | Myristoyl-ACP (n-C14:0ACP) + KDO(2)-lipid IV(A) with laurate (glucosediaminyl) → Acyl carrier protein + KDO(2)-lipid (A) (glucosediaminyl) | cytosol | - | - | -
Heptosyltransferase I (LPS core synthesis) (glucosediaminyl) | ADP-L-glycero-D-manno-heptose + KDO(2)-lipid (A) (glucosediaminyl) → ADP + H+ + Heptosyl-kdo2-lipidA (glucosediaminyl) | cytosol | - | - | -
Heptosyltransferase II (LPS core synthesis) (glucosediaminyl) | ADP-L-glycero-D-manno-heptose + Heptosyl-kdo2-lipidA (glucosediaminyl) → ADP + H+ + Heptosyl-heptosyl-kdo2-lipidA (glucosediaminyl) | cytosol | - | WP_011711122.1 | -
Glucosyltransferase (LPS core synthesis) (glucosediamine) (glucosyl-(1->4Hep1)-heptosyl-(1->3)-heptosyl-(1->5)-kdo2-lipidA) | UDPglucose + Heptosyl-heptosyl-kdo2-lipidA (glucosediaminyl) → H+ + UDP + Glucosyl-heptosyl-heptosyl-kdo2-lipidA (glucosediamine) | cytosol | - | WP_011711452.1 | -
Heptosyltransferase (LPS core synthesis) (glucosediamine) (heptosyl-(1->3Hep2)-glucosyl-(1->4Hep1)-heptosyl-(1->3)-heptosyl-(1->5)-kdo2-lipidA) | ADP-L-glycero-D-manno-heptose + Glucosyl-heptosyl-heptosyl-kdo2-lipidA (glucosediamine) → ADP + H+ + Heptosyl-glucosyl-heptosyl-heptosyl-kdo2-lipidA (glucosediamine) | cytosol | - | - | -
Geobacter metallireucens modelified lipid A transport via ABC system (periplasm) | ATP [cytosol] + H2O [cytosol] + Heptosyl-glucosyl-heptosyl-heptosyl-kdo2-lipidA (glucosediamine) [cytosol] → ADP [cytosol] + H+ [cytosol] + Phosphate [cytosol] + Heptosyl-glucosyl-heptosyl-heptosyl-kdo2-lipidA (glucosediamine) [periplasm] | several | - | WP_011708952.1 | -
4-amino-4-deoxy-L-arabinotransferase (LPS lipid A modification, periplasmic face of membrane)) | Undecaprenyl phosphate-4-amino-4-deoxy-L-arabinose + Heptosyl-glucosyl-heptosyl-heptosyl-kdo2-lipidA (glucosediamine) → Undecaprenyl phosphate + 4-Amino-4-deoxy-L-arabinose modified core oligosaccharide lipid A (G. metallireducens, variant 2) | periplasm | - | - | -
G. metallireducens core lipid A transport via ABC system (periplasm to extracellular) | ATP [cytosol] + H2O [cytosol] + 4-Amino-4-deoxy-L-arabinose modified core oligosaccharide lipid A (G. metallireducens, variant 2) [periplasm] → ADP [cytosol] + H+ [cytosol] + Phosphate [cytosol] + 4-Amino-4-deoxy-L-arabinose modified core oligosaccharide lipid A (G. metallireducens, variant 2) [extracellular space] | several | - | - | -
Undecaprenyl phosphate transport (cytoplasm to periplasm) | Undecaprenyl phosphate [periplasm] → Undecaprenyl phosphate [cytosol] | several | - | - | -
Undecaprenyl phosphate-L-Ara4FN transferase | Undecaprenyl phosphate + Uridine 5''-diphospho-{beta}-4-deoxy-4-formamido-L-arabinose → Undecaprenyl phosphate-4-amino-4-formyl-L-arabinose + UDP | cytosol | - | WP_011708954.1 | -
Undecaprenyl phosphate-L-Ara4FN formylase | H2O + Undecaprenyl phosphate-4-amino-4-formyl-L-arabinose → Formate + Undecaprenyl phosphate-4-amino-4-deoxy-L-arabinose | cytosol | - | - | -
Transport (cytoplasm to periplasm) | Undecaprenyl phosphate-4-amino-4-deoxy-L-arabinose [cytosol] → Undecaprenyl phosphate-4-amino-4-deoxy-L-arabinose [periplasm] | several | - | - | -
UDP-N-2,N-3-di-(3-hydroxyacyl)glucosediamine pyrophosphatase | H2O + UDP-2,3-bis(3-hydroxytetradecanoyl)glucosediamine → 2 H+ + UMP + 2,3-Bis(3-hydroxytetradecanoyl)-beta-D-glucosediamine 1-phosphate | cytosol | - | WP_011711204.1 | -
UDP-3-O-acetylglucosamine deacetylase | H2O + UDP-3-O-(3-hydroxytetradecanoyl)-N-acetylglucosamine → Acetate + UDP-3-O-(3-hydroxytetradecanoyl)-D-glucosamine | cytosol | 3.5.1.108 | WP_011709653.1 | -
UDP-3-O-(3-hydroxymyristoyl)glucosamine acyltransferase | (R)-3-Hydroxytetradecanoyl-[acyl-carrier protein] + UDP-3-O-(3-hydroxytetradecanoyl)-D-glucosamine → Acyl carrier protein + H+ + UDP-2,3-bis(3-hydroxytetradecanoyl)glucosamine | cytosol | 2.3.1.191 | WP_011709654.1 | -
Lipid A disaccaride synthase | 2,3-Bis(3-hydroxytetradecanoyl)-beta-D-glucosaminyl 1-phosphate + UDP-2,3-bis(3-hydroxytetradecanoyl)glucosamine → H+ + Lipid A Disaccharide + UDP | cytosol | 2.4.1.182 | WP_011710814.1 | -
Tetraacyldisaccharide 4'kinase | ATP + Lipid A Disaccharide → ADP + H+ + 2,3,2'3'-Tetrakis(beta-hydroxymyristoyl)-D-glucosaminyl-1,6-beta-D-glucosamine 1,4'-bisphosphate | cytosol | 2.7.1.130 | WP_011710565.1 | -
UDP-sugar hydrolase | H2O + UDP-2,3-bis(3-hydroxytetradecanoyl)glucosamine → 2 H+ + 2,3-Bis(3-hydroxytetradecanoyl)-beta-D-glucosaminyl 1-phosphate + UMP | cytosol | 3.6.1.54 | WP_011711204.1 | -
Endotoxin Synthesis (myristoyl transferase) | KDO(2)-lipid IV(A) with laurate + Myristoyl-ACP (n-C14:0ACP) → Acyl carrier protein + KDO(2)-lipid (A) | cytosol | 2.3.1.243 | - | -
Lipid A transport via ABC system (periplasm) | ATP [cytosol] + H2O [cytosol] + KDO(2)-lipid (A) [cytosol] → ADP [cytosol] + H+ [cytosol] + Phosphate [cytosol] + KDO(2)-lipid (A) [periplasm] | several | - | WP_011708348.1 or WP_011708952.1 | -
Lipid A transport via vector (periplasm to extracellular) | KDO(2)-lipid (A) [periplasm] → KDO(2)-lipid (A) [extracellular space] | several | - | - | -
Sedoheptulose 7-phosphate isomerase | Sedoheptulose 7-phosphate → D-Glycero-D-manno-heptose 7-phosphate | cytosol | 5.3.1.28 | - | -
D-glycero-D-manno-heptose 7-phosphate kinase | ATP + D-Glycero-D-manno-heptose 7-phosphate → ADP + D-Glycero-D-manno-heptose 1,7-bisphosphate + H+ | cytosol | - | WP_011711048.1 | -
D-glycero-D-manno-heptose 1,7-bisphosphate phosphatase | D-Glycero-D-manno-heptose 1,7-bisphosphate + H2O → D-Glycero-D-manno-heptose 1-phosphate + Phosphate | cytosol | - | - | -
D-glycero-D-manno-hepose 1-phosphate adenyltransferase | ATP + D-Glycero-D-manno-heptose 1-phosphate + H+ → ADP-D-glycero-D-manno-heptose + Diphosphate | cytosol | 2.7.7.70 | WP_011711048.1 | -
ADP-D-glycero-D-manno-heptose epimerase | ADP-D-glycero-D-manno-heptose → ADP-L-glycero-D-manno-heptose | cytosol | 5.1.3.20 | - | -
UDP-N-acetylglucosamine 3-dehydrogenase, NAD-dependent | NAD+ + UDP-N-acetyl-D-glucosamine ⇌ H+ + NADH + UDP-2-acetamido-2-deoxy-alpha-D-ribo-hexopyranos-3-ulose | cytosol | - | WP_041249988.1 | -
UDP-2-acetamido-2-deoxy-alpha-D-ribo-hexopyranos-3-ulose 3-aminotransferase | L-Glutamate + UDP-2-acetamido-2-deoxy-alpha-D-ribo-hexopyranos-3-ulose ⇌ 2-Oxoglutarate + UDP-2-N-acetylglucose-2,3-diamine | cytosol | - | WP_011708198.1 | -
UDP-4''-ketopentose:UDP-4-amino-4-deoxy-L-arabinose aminotransferase | L-Glutamate + UDP-4-keto-pyranose ⇌ 2-Oxoglutarate + Uridine 5''-diphospho-{beta}-4-deoxy-4-amino-L-arabinose | cytosol | 2.6.1.87 | WP_011708470.1 or WP_011709858.1 or WP_011709895.1 | -
UDP-L-Ara4N formyltransferase | 10-Formyltetrahydrofolate + Uridine 5''-diphospho-{beta}-4-deoxy-4-amino-L-arabinose → H+ + 5,6,7,8-Tetrahydrofolate + Uridine 5''-diphospho-{beta}-4-deoxy-4-formamido-L-arabinose | cytosol | 2.1.2.13 | WP_011708471.1 or WP_011709900.1 | -
UDP-glucuronate C-4'' decarboxylase | NAD+ + UDP-D-glucuronate → CO2 + NADH + UDP-4-keto-pyranose | cytosol | 1.1.1.305 | WP_011708471.1 | -

Subsystem: Lipopolysaccharide Biosynthesis / Recycling